Fumigatus_GEM (panAsp-GEM): Linoleic acid metabolism
Organism: Aspergillus fumigatus
3 reactions and 3 genes.
The model file names no subsystems; reactions are grouped by the subsystem or pathway that their identifiers have in BiGG, VMH, KEGG or MetaCyc, so a group may be only a fragment of its pathway.

- NADPH + oxygen + linoleate -> 9(10)-EpOME + H2O + NADP(+) in the cytoplasm. linoleate: monooxygenase (EC 1.14.13.-, 1.14.14.1, 1.14.14.-), encoded by AFUA_6G12060 or AFUA_3G09220. KEGG R07055.
- linoleate + NADPH + oxygen -> 12(13)-EpOME + H2O + NADP(+) in the cytoplasm. linoleate epoxidase (EC 1.14.13.-, 1.14.14.1, 1.14.14.-), encoded by AFUA_6G12060 or AFUA_3G09220. KEGG R07056.
- linoleate + oxygen -> (8E,10R,12Z)-10-Hydroperoxy-8,12-octadecadienoate in the mitochondrion. linoleate:oxygen (10R)-oxidoreductase (EC 1.13.11.62), encoded by AFUA_3G12120. Rhea 31698; KEGG R09811.